One subsystem of phaeogem Undaria pinnatifida, a genome-scale metabolic model of Undaria pinnatifida: 5 reactions and 6 genes.

- stearoyl-CoA + L-serine + H+ → C20 3-dehydrosphinganine + CO2 + CoA in the cytosol. RXN-20396, encoded by (UNPIN0134CG0310) or (UNPIN0760CG0120 and UNPIN1283CG0020) or (UNPIN0760CG0120).
- C20 3-dehydrosphinganine + NADPH + H+ → C20 sphinganine + NADP+ in the cytosol. RXN-12642, encoded by (UNPIN0106CG0020) or (UNPIN0106CG0030).
- a 1-phosphatidyl-1D-myo-inositol + a very-long-chain (2'R)-2'-hydroxy-phytoceramide → a 1,2-diacyl-sn-glycerol + (4R)-4-hydroxy-N-[(2R)-2-hydroxy-very-long-chain-acyl]-1-O-[(1D-myo-inositol-1-O-yl)hydroxyphosphoryl]sphinganine in the cytosol. inositol phosphoceramide synthase, encoded by UNPIN0754CG0120.
- palmitoyl-CoA + L-serine + H+ → 3-dehydrosphinganine + CO2 + CoA in the cytosol. Palmitoyl-CoA:L-serine C-palmitoyltransferase (decarboxylating), encoded by (UNPIN0134CG0310) or (UNPIN0760CG0120 and UNPIN1283CG0020) or (UNPIN0760CG0120).
- 3-dehydrosphinganine + NADPH + H+ → sphinganine + NADP+ in the cytosol. Sphinganine:NADP+ 3-oxidoreductase, encoded by (UNPIN0106CG0020) or (UNPIN0106CG0030).

Subsystem: sphingolipid biosynthesis (yeast)